Organism: Vanilla planifolia
Source: MapMan bin assignment (PLAZA 5.0)

Genes assigned to this bin (1):
- HPP92_025973

MapMan bin: Photosynthesis > calvin cycle > ribulose-1,5-bisphosphat carboxylase/oxygenase (RuBisCo) activity > RuBisCo assembly > assembly factor (RAF1)
Identifier: 1.2.1.2.5
Parent bin: Photosynthesis > calvin cycle > ribulose-1,5-bisphosphat carboxylase/oxygenase (RuBisCo) activity > RuBisCo assembly
